Regulon: Glyma.05G049800 targets
Species: Glycine max
Database: PlantRegMap
Method: promoter scan with the factor's binding motif, no further support

Genes with the motif in their promoter (832):
Glyma.01G001300 Glyma.01G009100 Glyma.01G017200 Glyma.01G021700 Glyma.01G024100 Glyma.01G025600 Glyma.01G038000 Glyma.01G039300 Glyma.01G045300 Glyma.01G045600 Glyma.01G072900 Glyma.01G076700 Glyma.01G078100 Glyma.01G081200 Glyma.01G081500 Glyma.01G088100 Glyma.01G088500 Glyma.01G088900 Glyma.01G097100 Glyma.01G097300 Glyma.01G098300 Glyma.01G101700 Glyma.01G103900 Glyma.01G112200 Glyma.01G114100
Glyma.01G115300 Glyma.01G118300 Glyma.01G118700 Glyma.01G118900 Glyma.01G120500 Glyma.01G130700 Glyma.01G134800 Glyma.01G152400 Glyma.01G153200 Glyma.01G162900 Glyma.01G180400 Glyma.01G182700 Glyma.01G208200 Glyma.01G208900 Glyma.01G210400 Glyma.01G219700 Glyma.01G235800 Glyma.01G241700 Glyma.01G244700 Glyma.02G010600 Glyma.02G019000 Glyma.02G019200 Glyma.02G024600 Glyma.02G024800 Glyma.02G025500
Glyma.02G036000 Glyma.02G042700 Glyma.02G061700 Glyma.02G062700 Glyma.02G085800 Glyma.02G085900 Glyma.02G087300 Glyma.02G087600 Glyma.02G093200 Glyma.02G101300 Glyma.02G102300 Glyma.02G108900 Glyma.02G113100 Glyma.02G119000 Glyma.02G134900 Glyma.02G138200 Glyma.02G143700 Glyma.02G144900 Glyma.02G151300 Glyma.02G153600 Glyma.02G162900 Glyma.02G164600 Glyma.02G181200 Glyma.02G181400 Glyma.02G184700
Glyma.02G186900 Glyma.02G189300 Glyma.02G193600 Glyma.02G197500 Glyma.02G212800 Glyma.02G225000 Glyma.02G228300 Glyma.02G233500 Glyma.02G236800 Glyma.02G242800 Glyma.02G259700 Glyma.02G290400 Glyma.03G006000 Glyma.03G025400 Glyma.03G034600 Glyma.03G049900 Glyma.03G053500 Glyma.03G058300 Glyma.03G058900 Glyma.03G061300 Glyma.03G067200 Glyma.03G068000 Glyma.03G069300 Glyma.03G080500 Glyma.03G080800
Glyma.03G095700 Glyma.03G096000 Glyma.03G097200 Glyma.03G111800 Glyma.03G120600 Glyma.03G124400 Glyma.03G125200 Glyma.03G149700 Glyma.03G151800 Glyma.03G157700 Glyma.03G158000 Glyma.03G158200 Glyma.03G161200 Glyma.03G161400 Glyma.03G170700 Glyma.03G171800 Glyma.03G177100 Glyma.03G178800 Glyma.03G184100 Glyma.03G198600 Glyma.03G210000 Glyma.03G214500 Glyma.03G216800 Glyma.03G228800 Glyma.03G232300
Glyma.03G249700 Glyma.03G254300 Glyma.03G255400 Glyma.03G256200 Glyma.03G258200 Glyma.03G262700 Glyma.04G019500 Glyma.04G029200 Glyma.04G039100 Glyma.04G041200 Glyma.04G046100 Glyma.04G046400 Glyma.04G050700 Glyma.04G052400 Glyma.04G055900 Glyma.04G057700 Glyma.04G059400 Glyma.04G080100 Glyma.04G094400 Glyma.04G097700 Glyma.04G098300 Glyma.04G107300 Glyma.04G108600 Glyma.04G109500 Glyma.04G121300
Glyma.04G121900 Glyma.04G125000 Glyma.04G134000 Glyma.04G134800 Glyma.04G140400 Glyma.04G173300 Glyma.04G176300 Glyma.04G186800 Glyma.04G198500 Glyma.04G198800 Glyma.04G201300 Glyma.04G208500 Glyma.04G218500 Glyma.04G236900 Glyma.05G000100 Glyma.05G009300 Glyma.05G012700 Glyma.05G017700 Glyma.05G025400 Glyma.05G027700 Glyma.05G028800 Glyma.05G041300 Glyma.05G046400 Glyma.05G052000 Glyma.05G053900
Glyma.05G054700 Glyma.05G062900 Glyma.05G063300 Glyma.05G068900 Glyma.05G079500 Glyma.05G087600 Glyma.05G095900 Glyma.05G097600 Glyma.05G101300 Glyma.05G105400 Glyma.05G107900 Glyma.05G131600 Glyma.05G146500 Glyma.05G147500 Glyma.05G150600 Glyma.05G161500 Glyma.05G167700 Glyma.05G170300 Glyma.05G179200 Glyma.05G181600 Glyma.05G187400 Glyma.05G197200 Glyma.05G198600 Glyma.05G199300 Glyma.05G201600
Glyma.05G210500 Glyma.05G211300 Glyma.05G222300 Glyma.05G225400 Glyma.05G230000 Glyma.05G231900 Glyma.05G232500 Glyma.05G241300 Glyma.05G247300 Glyma.06G004700 Glyma.06G021000 Glyma.06G031700 Glyma.06G040500 Glyma.06G054100 Glyma.06G056300 Glyma.06G064800 Glyma.06G066700 Glyma.06G090800 Glyma.06G096200 Glyma.06G107100 Glyma.06G116200 Glyma.06G133600 Glyma.06G135700 Glyma.06G140800 Glyma.06G140900
Glyma.06G146100 Glyma.06G148900 Glyma.06G154800 Glyma.06G159900 Glyma.06G174100 Glyma.06G176000 Glyma.06G186300 Glyma.06G189800 Glyma.06G202400 Glyma.06G217200 Glyma.06G225300 Glyma.06G254300 Glyma.06G257100 Glyma.06G264500 Glyma.06G267200 Glyma.06G267700 Glyma.06G274500 Glyma.06G276600 Glyma.06G278200 Glyma.06G278400 Glyma.06G279300 Glyma.06G280700 Glyma.06G280800 Glyma.06G281200 Glyma.06G281300
Glyma.06G281900 Glyma.06G282100 Glyma.06G282200 Glyma.06G282800 Glyma.06G286800 Glyma.06G291200 Glyma.06G294500 Glyma.06G295000 Glyma.06G300900 Glyma.06G306800 Glyma.06G307600 Glyma.06G309400 Glyma.06G311100 Glyma.06G319700 Glyma.06G322300 Glyma.06G323200 Glyma.07G012300 Glyma.07G045400 Glyma.07G053400 Glyma.07G081600 Glyma.07G083600 Glyma.07G089900 Glyma.07G090400 Glyma.07G094700 Glyma.07G117100
Glyma.07G123900 Glyma.07G144900 Glyma.07G156700 Glyma.07G156800 Glyma.07G171800 Glyma.07G180500 Glyma.07G184100 Glyma.07G201100 Glyma.07G202300 Glyma.07G208200 Glyma.07G224000 Glyma.07G243700 Glyma.07G264300 Glyma.07G265100 Glyma.07G266000 Glyma.08G003400 Glyma.08G004600 Glyma.08G007300 Glyma.08G007400 Glyma.08G013800 Glyma.08G019700 Glyma.08G039000 Glyma.08G043000 Glyma.08G047700 Glyma.08G064000
Glyma.08G067100 Glyma.08G068600 Glyma.08G070600 Glyma.08G077000 Glyma.08G087500 Glyma.08G100200 Glyma.08G102000 Glyma.08G102800 Glyma.08G118800 Glyma.08G122200 Glyma.08G123600 Glyma.08G126100 Glyma.08G145200 Glyma.08G184200 Glyma.08G192500 Glyma.08G195200 Glyma.08G199100 Glyma.08G199200 Glyma.08G201700 Glyma.08G215800 Glyma.08G237300 Glyma.08G241000 Glyma.08G249100 Glyma.08G258600 Glyma.08G259200
Glyma.08G268600 Glyma.08G271300 Glyma.08G282400 Glyma.08G313500 Glyma.08G320500 Glyma.08G328900 Glyma.08G341600 Glyma.08G346600 Glyma.08G347100 Glyma.08G355700 Glyma.08G361700 Glyma.09G001300 Glyma.09G002500 Glyma.09G003000 Glyma.09G018900 Glyma.09G027200 Glyma.09G027300 Glyma.09G029500 Glyma.09G037800 Glyma.09G042400 Glyma.09G042900 Glyma.09G056000 Glyma.09G056400 Glyma.09G057700 Glyma.09G066400
Glyma.09G075500 Glyma.09G081700 Glyma.09G083000 Glyma.09G087200 Glyma.09G095700 Glyma.09G096700 Glyma.09G104200 Glyma.09G110000 Glyma.09G131800 Glyma.09G133500 Glyma.09G137100 Glyma.09G137800 Glyma.09G138900 Glyma.09G139300 Glyma.09G139500 Glyma.09G142100 Glyma.09G143900 Glyma.09G144900 Glyma.09G148600 Glyma.09G154100 Glyma.09G155300 Glyma.09G155900 Glyma.09G164600 Glyma.09G168800 Glyma.09G172600
Glyma.09G185300 Glyma.09G186800 Glyma.09G189600 Glyma.09G195800 Glyma.09G199000 Glyma.09G222300 Glyma.09G222800 Glyma.09G226900 Glyma.09G233100 Glyma.09G245500 Glyma.09G269500 Glyma.09G280800 Glyma.10G002800 Glyma.10G010900 Glyma.10G011000 Glyma.10G016800 Glyma.10G020600 Glyma.10G036200 Glyma.10G048100 Glyma.10G050900 Glyma.10G059800 Glyma.10G064000 Glyma.10G068600 Glyma.10G068700 Glyma.10G069100
Glyma.10G079400 Glyma.10G087000 Glyma.10G089100 Glyma.10G090000 Glyma.10G095400 Glyma.10G096300 Glyma.10G097500 Glyma.10G118500 Glyma.10G119200 Glyma.10G120100 Glyma.10G124200 Glyma.10G125700 Glyma.10G132700 Glyma.10G133300 Glyma.10G133400 Glyma.10G141200 Glyma.10G143900 Glyma.10G157500 Glyma.10G177600 Glyma.10G190600 Glyma.10G199200 Glyma.10G218300 Glyma.10G221800 Glyma.10G224200 Glyma.10G226100
Glyma.10G237200 Glyma.10G240200 Glyma.10G258600 Glyma.10G260500 Glyma.10G269400 Glyma.10G270200 Glyma.10G271800 Glyma.10G280900 Glyma.10G294800 Glyma.11G007300 Glyma.11G010000 Glyma.11G016800 Glyma.11G031600 Glyma.11G034000 Glyma.11G035200 Glyma.11G042200 Glyma.11G044500 Glyma.11G046700 Glyma.11G054400 Glyma.11G061000 Glyma.11G068200 Glyma.11G075700 Glyma.11G077900 Glyma.11G079500 Glyma.11G084800
Glyma.11G098900 Glyma.11G122400 Glyma.11G124500 Glyma.11G126400 Glyma.11G131000 Glyma.11G152400 Glyma.11G154000 Glyma.11G154200 Glyma.11G160100 Glyma.11G175000 Glyma.11G184100 Glyma.11G185000 Glyma.11G188900 Glyma.11G201000 Glyma.11G206800 Glyma.11G225900 Glyma.11G243700 Glyma.11G254500 Glyma.12G009900 Glyma.12G014500 Glyma.12G024900 Glyma.12G025200 Glyma.12G031100 Glyma.12G038300 Glyma.12G042600
Glyma.12G044600 Glyma.12G047300 Glyma.12G054800 Glyma.12G063700 Glyma.12G066300 Glyma.12G072900 Glyma.12G081800 Glyma.12G085000 Glyma.12G097200 Glyma.12G100000 Glyma.12G111200 Glyma.12G114800 Glyma.12G119000 Glyma.12G119300 Glyma.12G125400 Glyma.12G132400 Glyma.12G139800 Glyma.12G142700 Glyma.12G150000 Glyma.12G152400 Glyma.12G162900 Glyma.12G165000 Glyma.12G186900 Glyma.12G188900 Glyma.12G189700
Glyma.12G196600 Glyma.12G218000 Glyma.12G219500 Glyma.12G222500 Glyma.12G225900 Glyma.12G236000 Glyma.12G237000 Glyma.12G238200 Glyma.13G002400 Glyma.13G010000 Glyma.13G010400 Glyma.13G018100 Glyma.13G027100 Glyma.13G038700 Glyma.13G041400 Glyma.13G073900 Glyma.13G088700 Glyma.13G134600 Glyma.13G135900 Glyma.13G148600 Glyma.13G151500 Glyma.13G184600 Glyma.13G184800 Glyma.13G187900 Glyma.13G188300
Glyma.13G190400 Glyma.13G191400 Glyma.13G201500 Glyma.13G204300 Glyma.13G213800 Glyma.13G214100 Glyma.13G228100 Glyma.13G249900 Glyma.13G261700 Glyma.13G266200 Glyma.13G278200 Glyma.13G279100 Glyma.13G280100 Glyma.13G281800 Glyma.13G282900 Glyma.13G284300 Glyma.13G297000 Glyma.13G298100 Glyma.13G299600 Glyma.13G312000 Glyma.13G332900 Glyma.13G345000 Glyma.13G349400 Glyma.13G354400 Glyma.13G365800
Glyma.13G367600 Glyma.13G367900 Glyma.13G371800 Glyma.13G372800 Glyma.14G009400 Glyma.14G025300 Glyma.14G027400 Glyma.14G038200 Glyma.14G040800 Glyma.14G058600 Glyma.14G059200 Glyma.14G065500 Glyma.14G070500 Glyma.14G094900 Glyma.14G100300 Glyma.14G102400 Glyma.14G104800 Glyma.14G107200 Glyma.14G115900 Glyma.14G127700 Glyma.14G129900 Glyma.14G138500 Glyma.14G138800 Glyma.14G142300 Glyma.14G142800
Glyma.14G143000 Glyma.14G150600 Glyma.14G156100 Glyma.14G156200 Glyma.14G162700 Glyma.14G163400 Glyma.14G175900 Glyma.14G182800 Glyma.14G184700 Glyma.14G195300 Glyma.14G217000 Glyma.15G001400 Glyma.15G003100 Glyma.15G005800 Glyma.15G007300 Glyma.15G019800 Glyma.15G032800 Glyma.15G047500 Glyma.15G057100 Glyma.15G082900 Glyma.15G088500 Glyma.15G092400 Glyma.15G093900 Glyma.15G117700 Glyma.15G133100
Glyma.15G136400 Glyma.15G138900 Glyma.15G150200 Glyma.15G201200 Glyma.15G203000 Glyma.15G209900 Glyma.15G223100 Glyma.15G226000 Glyma.15G231500 Glyma.15G233400 Glyma.15G239800 Glyma.15G245600 Glyma.15G258000 Glyma.15G272500 Glyma.15G275200 Glyma.15G276800 Glyma.15G277400 Glyma.16G001700 Glyma.16G017400 Glyma.16G025900 Glyma.16G033600 Glyma.16G036500 Glyma.16G040200 Glyma.16G040400 Glyma.16G040900
Glyma.16G049900 Glyma.16G056100 Glyma.16G058400 Glyma.16G059400 Glyma.16G084500 Glyma.16G102800 Glyma.16G112300 Glyma.16G116300 Glyma.16G117500 Glyma.16G140000 Glyma.16G143200 Glyma.16G159100 Glyma.16G159700 Glyma.16G160500 Glyma.16G164700 Glyma.16G164800 Glyma.16G166300 Glyma.16G172000 Glyma.16G180400 Glyma.16G189700 Glyma.16G195700 Glyma.16G195900 Glyma.16G197400 Glyma.16G211700 Glyma.16G218400
Glyma.16G221500 Glyma.16G222300 Glyma.17G003300 Glyma.17G009700 Glyma.17G022000 Glyma.17G036600 Glyma.17G044600 Glyma.17G049000 Glyma.17G050300 Glyma.17G055400 Glyma.17G057400 Glyma.17G057500 Glyma.17G058200 Glyma.17G060000 Glyma.17G063100 Glyma.17G065100 Glyma.17G070100 Glyma.17G073600 Glyma.17G079300 Glyma.17G087300 Glyma.17G097200 Glyma.17G098000 Glyma.17G108000 Glyma.17G114500 Glyma.17G117600
Glyma.17G123900 Glyma.17G130700 Glyma.17G136300 Glyma.17G138400 Glyma.17G152700 Glyma.17G162400 Glyma.17G164700 Glyma.17G173300 Glyma.17G177700 Glyma.17G187500 Glyma.17G188500 Glyma.17G195300 Glyma.17G197500 Glyma.17G199300 Glyma.17G199700 Glyma.17G206700 Glyma.17G210500 Glyma.17G215600 Glyma.17G219700 Glyma.17G226800 Glyma.17G228000 Glyma.17G228100 Glyma.17G229500 Glyma.17G230800 Glyma.17G232400
Glyma.17G256100 Glyma.17G256800 Glyma.18G001300 Glyma.18G014100 Glyma.18G015400 Glyma.18G050000 Glyma.18G057700 Glyma.18G072600 Glyma.18G072700 Glyma.18G073000 Glyma.18G090500 Glyma.18G099300 Glyma.18G107200 Glyma.18G108500 Glyma.18G114700 Glyma.18G149600 Glyma.18G154900 Glyma.18G158100 Glyma.18G174700 Glyma.18G176800 Glyma.18G180200 Glyma.18G180800 Glyma.18G185700 Glyma.18G188100 Glyma.18G190500
Glyma.18G197900 Glyma.18G205600 Glyma.18G207600 Glyma.18G213400 Glyma.18G216400 Glyma.18G227700 Glyma.18G233700 Glyma.18G236400 Glyma.18G239400 Glyma.18G248300 Glyma.18G249000 Glyma.18G256100 Glyma.18G264200 Glyma.18G278000 Glyma.18G281100 Glyma.18G283400 Glyma.18G289400 Glyma.19G004900 Glyma.19G005000 Glyma.19G008900 Glyma.19G021400 Glyma.19G027600 Glyma.19G038400 Glyma.19G055000 Glyma.19G060100
Glyma.19G063400 Glyma.19G065200 Glyma.19G072800 Glyma.19G076000 Glyma.19G080000 Glyma.19G082500 Glyma.19G083400 Glyma.19G087700 Glyma.19G097000 Glyma.19G097200 Glyma.19G099800 Glyma.19G101300 Glyma.19G105900 Glyma.19G107600 Glyma.19G110400 Glyma.19G111800 Glyma.19G120500 Glyma.19G120600 Glyma.19G120800 Glyma.19G127700 Glyma.19G128000 Glyma.19G130300 Glyma.19G149100 Glyma.19G160300 Glyma.19G160500
Glyma.19G162900 Glyma.19G165400 Glyma.19G166400 Glyma.19G175000 Glyma.19G177500 Glyma.19G178300 Glyma.19G181600 Glyma.19G205500 Glyma.19G210600 Glyma.19G213300 Glyma.19G213400 Glyma.19G214300 Glyma.19G238900 Glyma.19G239600 Glyma.19G247300 Glyma.19G247400 Glyma.20G019400 Glyma.20G021300 Glyma.20G026100 Glyma.20G044000 Glyma.20G045000 Glyma.20G046500 Glyma.20G051000 Glyma.20G054300 Glyma.20G061500
Glyma.20G066400 Glyma.20G070300 Glyma.20G071500 Glyma.20G075400 Glyma.20G076600 Glyma.20G080300 Glyma.20G088100 Glyma.20G095200 Glyma.20G103700 Glyma.20G106100 Glyma.20G140100 Glyma.20G148800 Glyma.20G159500 Glyma.20G162400 Glyma.20G167000 Glyma.20G182500 Glyma.20G190200 Glyma.20G191900 Glyma.20G196400 Glyma.20G199700 Glyma.20G209200 Glyma.20G212600 Glyma.20G218300 Glyma.20G233800 Glyma.20G237100
Glyma.U005800 Glyma.U006400 Glyma.U015700 Glyma.U019500 Glyma.U035500 Glyma.U036000 Glyma.U041600
